Organism: Bacteroides faecium. Proteins placed by automatic annotation (unreviewed entries).

Sub-pathway: succinyl-CoA from propanoyl-CoA
Step 3 of 3: methylmalonyl-CoA mutase (EC 5.4.99.2). Genes: mutA (BacF7301_25505, A0A6H0KVG7)
  (R)-methylmalonyl-CoA = succinyl-CoA [RHEA:22888]

Pathway: propanoyl-CoA degradation (metabolic intermediate metabolism) in Bacteroides faecium.
